Organism: Solanum lycopersicum
Source: LycoCyc Gramene table (computationally predicted pathway/genome database)
The source copy stores no step order; order and directions below are inferred from shared metabolites.

Steps:
1. L-tyrosine + 2-oxoglutarate <=> 3-(4-hydroxyphenyl)pyruvate + L-glutamate (EC 2.6.1.57)
   enzyme: aspartate transaminase, encoded by SGN-U589729, SGN-U562779, SGN-U566333
2. chorismate => prephenate (EC 5.4.99.5)
   enzyme: chorismate mutase, encoded by SGN-U585231

Genes (4): SGN-U589729, SGN-U562779, SGN-U566333, SGN-U585231

Pathway name: tyrosine biosynthesis I

Identifier: TYRSYN
Pathway class: L-tyrosine Biosynthesis
Linked pathways: prephenate -> phenylalanine biosynthesis I
Evidence in the reference record: experimental
